A KEGG organism pathway
Organism: Clostridium asparagiforme (Prokaryotes > Bacteria > Clostridia > Enterocloster)
The steps and any description are KEGG's general ones. This genome's genes are matched to them by orthology.

[Reactions]
- UDP-N-acetyl-alpha-D-glucosamine => UDP-N-acetyl-3-(1-carboxyvinyl)-D-glucosamine. Phosphoenolpyruvate + UDP-N-acetyl-alpha-D-glucosamine <=> UDP-N-acetyl-3-(1-carboxyvinyl)-D-glucosamine + Orthophosphate (R00660, EC 2.5.1.7). Catalysed by UDP-N-acetylglucosamine 1-carboxyvinyltransferase: NQ535_00005, murA (NQ535_11740).
- UDP-N-acetyl-3-(1-carboxyvinyl)-D-glucosamine => UDP-N-acetylmuramate. UDP-N-acetylmuramate + NAD+ <=> UDP-N-acetyl-3-(1-carboxyvinyl)-D-glucosamine + NADH + H+ (R03191, EC 1.3.1.98). Catalysed by UDP-N-acetylmuramate dehydrogenase: murB (NQ535_12125).
- UDP-N-acetylmuramate => UDP-N-acetylmuramoyl-L-alanine. ATP + UDP-N-acetylmuramate + L-Alanine <=> ADP + Orthophosphate + UDP-N-acetylmuramoyl-L-alanine (R03193, EC 6.3.2.8). Catalysed by UDP-N-acetylmuramate--alanine ligase: murC (NQ535_23560).
- UDP-N-acetylmuramoyl-L-alanine => UDP-N-acetylmuramoyl-L-alanyl-D-glutamate. ATP + UDP-N-acetylmuramoyl-L-alanine + D-Glutamate <=> ADP + Orthophosphate + UDP-N-acetylmuramoyl-L-alanyl-D-glutamate (R02783, EC 6.3.2.9). Catalysed by UDP-N-acetylmuramoylalanine--D-glutamate ligase: murD (NQ535_11730).
- UDPMurNAc(oyl-L-Ala-D-gamma-Glu-L-Lys-D-Ala-D-Ala) + di-trans,poly-cis-Undecaprenyl phosphate => MurAc(oyl-L-Ala-D-gamma-Glu-L-Lys-D-Ala-D-Ala)-diphospho-undecaprenol. UDPMurNAc(oyl-L-Ala-D-gamma-Glu-L-Lys-D-Ala-D-Ala) + di-trans,poly-cis-Undecaprenyl phosphate <=> UMP + MurAc(oyl-L-Ala-D-gamma-Glu-L-Lys-D-Ala-D-Ala)-diphospho-undecaprenol (R05629, EC 2.7.8.13). Catalysed by phospho-N-acetylmuramoyl-pentapeptide-transferase: mraY (NQ535_11725).
- MurAc(oyl-L-Ala-D-gamma-Glu-L-Lys-D-Ala-D-Ala)-diphospho-undecaprenol => Undecaprenyl-diphospho-N-acetylmuramoyl-(N-acetylglucosamine)-L-alanyl-gamma-D-glutamyl-L-lysyl-D-alanyl-D-alanine. MurAc(oyl-L-Ala-D-gamma-Glu-L-Lys-D-Ala-D-Ala)-diphospho-undecaprenol + UDP-N-acetyl-alpha-D-glucosamine <=> Undecaprenyl-diphospho-N-acetylmuramoyl-(N-acetylglucosamine)-L-alanyl-gamma-D-glutamyl-L-lysyl-D-alanyl-D-alanine + UDP (R05662, EC 2.4.1.227). Catalysed by UDP-N-acetylglucosamine--N-acetylmuramyl-(pentapeptide) pyrophosphoryl-undecaprenol N-acetylglucosamine transferase: NQ535_01170.
- UDP-N-acetylmuramoyl-L-alanyl-D-glutamyl-6-carboxy-L-lysyl-D-alanyl-D-alanine + di-trans,poly-cis-Undecaprenyl phosphate => Undecaprenyl-diphospho-N-acetylmuramoyl-L-alanyl-D-glutamyl-meso-2,6-diaminopimeloyl-D-alanyl-D-alanine. UDP-N-acetylmuramoyl-L-alanyl-D-glutamyl-6-carboxy-L-lysyl-D-alanyl-D-alanine + di-trans,poly-cis-Undecaprenyl phosphate <=> UMP + Undecaprenyl-diphospho-N-acetylmuramoyl-L-alanyl-D-glutamyl-meso-2,6-diaminopimeloyl-D-alanyl-D-alanine (R05630, EC 2.7.8.13). Catalysed by phospho-N-acetylmuramoyl-pentapeptide-transferase: mraY.
- Undecaprenyl-diphospho-N-acetylmuramoyl-L-alanyl-D-glutamyl-meso-2,6-diaminopimeloyl-D-alanyl-D-alanine => Undecaprenyl-diphospho-N-acetylmuramoyl-(N-acetylglucosamine)-L-alanyl-D-glutamyl-meso-2,6-diaminopimeloyl-D-alanyl-D-alanine. Undecaprenyl-diphospho-N-acetylmuramoyl-L-alanyl-D-glutamyl-meso-2,6-diaminopimeloyl-D-alanyl-D-alanine + UDP-N-acetyl-alpha-D-glucosamine <=> Undecaprenyl-diphospho-N-acetylmuramoyl-(N-acetylglucosamine)-L-alanyl-D-glutamyl-meso-2,6-diaminopimeloyl-D-alanyl-D-alanine + UDP (R05032, EC 2.4.1.227). Catalysed by UDP-N-acetylglucosamine--N-acetylmuramyl-(pentapeptide) pyrophosphoryl-undecaprenol N-acetylglucosamine transferase: NQ535_01170.
- UDP-N-acetyl-3-(1-carboxyvinyl)-D-glucosamine => UDP-N-acetylmuramate. UDP-N-acetylmuramate + NADP+ <=> UDP-N-acetyl-3-(1-carboxyvinyl)-D-glucosamine + NADPH + H+ (R03192, EC 1.3.1.98). Catalysed by UDP-N-acetylmuramate dehydrogenase: murB.
- D-Alanine <=> D-Alanyl-D-alanine. ATP + 2 D-Alanine <=> ADP + Orthophosphate + D-Alanyl-D-alanine (R01150, EC 6.3.2.4). Catalysed by D-alanine-D-alanine ligase: NQ535_04430.
- trans,trans-Farnesyl diphosphate => di-trans,poly-cis-Undecaprenyl diphosphate. trans,trans-Farnesyl diphosphate + 8 Isopentenyl diphosphate <=> di-trans,poly-cis-Undecaprenyl diphosphate + 8 Diphosphate (R06447, EC 2.5.1.31). Catalysed by undecaprenyl diphosphate synthase: NQ535_15105, NQ535_15325.
- di-trans,poly-cis-Undecaprenyl diphosphate => di-trans,poly-cis-Undecaprenyl phosphate. di-trans,poly-cis-Undecaprenyl diphosphate + H2O <=> di-trans,poly-cis-Undecaprenyl phosphate + Orthophosphate (R05627, EC 3.6.1.27). Catalysed by undecaprenyl-diphosphatase: NQ535_08790; undecaprenyl-diphosphatase: NQ535_20790.

[Other genes on the map]
- NQ535_14300: transglycosylase domain-containing protein [K05366; EC 2.4.99.28, 3.4.16.4]
- NQ535_11720: penicillin-binding transpeptidase domain-containing protein [K08384]
- NQ535_11290: D-alanyl-D-alanine carboxypeptidase [K07258; EC 3.4.16.4]

The pathway described above: Peptidoglycan biosynthesis - Clostridium asparagiforme
KEGG pathway casp00550
Class: Metabolism > Glycan biosynthesis and metabolism
